A/V-type ATP synthase in Natronobacterium gregoryi SP2

Genome GCF_000230715.2 (Euryarchaeota); 8 of 8 orthologous groups present.

- NtpA, Archaeal/vacuolar-type H+-ATPase catalytic subunit A/Vma1 (COG1155; EC 7.1.2.2): NATGR_RS09635 (WP_005577682.1, 587 aa)
  ATP + H2O + 4 H(+)(in) = ADP + phosphate + 5 H(+)(out)
- NtpB, Archaeal/vacuolar-type H+-ATPase subunit B/Vma2 (COG1156; EC 7.1.2.2): NATGR_RS09630 (WP_005577684.1, 481 aa)
  ATP + H2O + 4 H(+)(in) = ADP + phosphate + 5 H(+)(out)
- NtpI, Archaeal/vacuolar-type H+-ATPase subunit I/STV1 (COG1269; EC 7.1.2.2): NATGR_RS09660 (WP_172636014.1, 773 aa)
  ATP + H2O + 4 H(+)(in) = ADP + phosphate + 5 H(+)(out)
- NtpE, Archaeal/vacuolar-type H+-ATPase subunit E/Vma4 (COG1390; EC 7.1.2.2): NATGR_RS09650 (WP_005577677.1, 193 aa)
  ATP + H2O + 4 H(+)(in) = ADP + phosphate + 5 H(+)(out)
- NtpD, Archaeal/vacuolar-type H+-ATPase subunit D/Vma8 (COG1394; EC 7.1.2.2): NATGR_RS09625 (WP_015233520.1, 237 aa)
  ATP + H2O + 4 H(+)(in) = ADP + phosphate + 5 H(+)(out)
- NtpF, Archaeal/vacuolar-type H+-ATPase subunit F/Vma7 (COG1436; EC 7.1.2.2): NATGR_RS09640 (WP_005577681.1, 110 aa)
  ATP + H2O + 4 H(+)(in) = ADP + phosphate + 5 H(+)(out)
- NtpC, Archaeal/vacuolar-type H+-ATPase subunit C/Vma6 (COG1527; EC 7.1.2.2): NATGR_RS09645 (WP_005577679.1, 350 aa)
  ATP + H2O + 4 H(+)(in) = ADP + phosphate + 5 H(+)(out)
- NtpH, Archaeal/vacuolar-type H+-ATPase subunit H (COG2811; EC 7.1.2.2): NATGR_RS09665 (WP_005577671.1, 110 aa)
  ATP + H2O + 4 H(+)(in) = ADP + phosphate + 5 H(+)(out)
